Nucleotide metabolism > pyrimidines
Durio zibethinus, MapMan bin assignment (PLAZA 5.0)

Identifier: 6.2
Parent bin: Nucleotide metabolism
Child terms with annotated genes: Nucleotide metabolism > pyrimidines > de novo biosynthesis (18); Nucleotide metabolism > pyrimidines > salvage pathway (7); Nucleotide metabolism > pyrimidines > phosphotransfers (6); Nucleotide metabolism > pyrimidines > catabolism (12)

Nucleotide metabolism > pyrimidines > de novo biosynthesis (18):
Duzib052G0203, Duzib132G0341, Duzib132G1043, Duzib133G0051, Duzib147G0196, Duzib170G0243, Duzib187G0090, Duzib187G0686, Duzib187G1293, Duzib211G0572, Duzib213G0398, Duzib213G0488, Duzib213G0594, Duzib213G0660, Duzib248G0882, Duzib264G0403, Duzib264G0672, Duzib268G1229

Nucleotide metabolism > pyrimidines > salvage pathway (7):
Duzib213G0502, Duzib084G0620, Duzib187G1463, Duzib268G0671, Duzib128G0016, Duzib147G0250, Duzib093G1348

Nucleotide metabolism > pyrimidines > phosphotransfers (6):
- Duzib068G0442
- Duzib128G0052
- Duzib264G0173
- Duzib114G0012
- Duzib147G1054
- Duzib106G0122

Nucleotide metabolism > pyrimidines > catabolism (12):
- Duzib248G0238
- Duzib168G0375
- Duzib114G0050
- Duzib248G0634
- Duzib151G0528
- Duzib068G1477
- Duzib187G1696
- Duzib168G2208
- Duzib212G0427
- Duzib084G0411
- Duzib151G0898
- Duzib147G1414
